Target: Rfk
Organism: Mus musculus (translated from human by orthology)
Identifier: Q8CFV9
Protein name: Riboflavin kinase

Regulation collected from pathway and interaction resources:
1. Binding partners, no direction known: Dnajb9 [HPRD, SPIKE; PMID 16169070]; Rab1a [HPRD, SPIKE; PMID 16169070]; Tnfrsf1a [DIP, NetPath; PMID 19641494]